Gut microbiome atlas model msp_0370: Phenylalanine, tyrosine and tryptophan biosynthesis
Organism: Anaeromassilibacillus sp. Marseille-P3371 / Clostridia bacterium UC5.1-1E11 (metagenomic species pangenome msp_0370)
18 reactions.
The model file names no subsystems; reactions are grouped by the subsystem or pathway that their identifiers have in BiGG, VMH, KEGG or MetaCyc, so a group may be only a fragment of its pathway.

reaction | equation | compartment | EC | gene rule | PMID
rxn00474: L-Serine hydro-lyase (adding indoleglycerol-phosphate) | L-Serine + indol => H2O + L-Tryptophan | cytosol | 4.2.1.20 | - | -
rxn00490: L-Arogenate hydro-lyase (decarboxylating) | H+ + Pretyrosine => H2O + CO2 + L-Phenylalanine | cytosol | 4.2.1.51, 4.2.1.91 | - | -
rxn01332: Phosphoenolpyruvate:D-erythrose-4-phosphate | H2O + Phosphoenolpyruvate + D-Erythrose4-phosphate => Phosphate + H+ + DAHP | cytosol | 2.5.1.54, 4.1.2.15 | - | -
rxn02212: 2-Dehydro-3-deoxy-D-arabino-heptonate 7-phosphate phosphate-lyase | DAHP => Phosphate + H+ + 5-Dehydroquinate | cytosol | 4.2.3.4, 4.6.1.3 | - | -
rxn02213: 3-Dehydroquinate hydro-lyase | 5-Dehydroquinate => H2O + 3-Dehydroshikimate | cytosol | 4.2.1.10 | - | -
rxn01740: Shikimate:NADP+ 5-oxidoreductase | NADP + Shikimate <=> NADPH + H+ + 3-Dehydroshikimate | cytosol | 1.1.1.25, 1.1.1.282 | - | -
rxn01682: (1S,2R)-1-C-(indol-3-yl)glycerol 3-phosphate | Glyceraldehyde3-phosphate + indol => Indoleglycerol phosphate | cytosol | 4.1.2.8, 4.2.1.20 | - | -
rxn01739: ATP:shikimate 3-phosphotransferase | ATP + Shikimate => ADP + 3-phosphoshikimate | cytosol | 2.7.1.71 | - | -
rxn02476: Phosphoenolpyruvate:3-phosphoshikimate | Phosphoenolpyruvate + 3-phosphoshikimate <=> Phosphate + H+ + 5-O--1-Carboxyvinyl-3-phosphoshikimate | cytosol | 2.5.1.19 | - | -
rxn01255: 5-O-(1-Carboxyvinyl)-3-phosphoshikimate phosphate-lyase | 5-O--1-Carboxyvinyl-3-phosphoshikimate => Phosphate + H+ + Chorismate | cytosol | 4.2.3.5 | - | -
rxn00726: Chorismate pyruvate-lyase (amino-accepting) | NH3 + Chorismate => H2O + Pyruvate + H+ + Anthranilate | cytosol | 4.1.3.27 | - | -
rxn00791: N-(5-Phospho-D-ribosyl)anthranilate:pyrophosphate | Anthranilate + PRPP => PPi + N-5-phosphoribosyl-anthranilate | cytosol | 2.4.2.18 | - | -
rxn02508: N-(5-Phospho-beta-D-ribosyl)anthranilate ketol-isomerase | N-5-phosphoribosyl-anthranilate <=> 1-(2-carboxyphenylamino)-1-deoxyribulose 5-phosphate | cytosol | 5.3.1.24 | - | -
rxn02507: 1-(2-Carboxyphenylamino)-1-deoxy-D-ribulose-5-phosphate | H+ + 1-(2-carboxyphenylamino)-1-deoxyribulose 5-phosphate => H2O + CO2 + Indoleglycerol phosphate | cytosol | 4.1.1.48 | - | -
rxn00727: Chorismate pyruvate-lyase (amino-accepting) | L-Glutamine + Chorismate => Pyruvate + L-Glutamate + H+ + Anthranilate | cytosol | 4.1.3.27 | - | -
rxn01256: Chorismate pyruvatemutase | Chorismate => Prephenate | cytosol | 5.4.99.5 | - | -
rxn01000: Prephenate hydro-lyase (decarboxylating) | H+ + Prephenate => H2O + CO2 + Phenylpyruvate | cytosol | 4.2.1.51, 4.2.1.91 | - | -
rxn01268: Prephenate:NAD+ oxidoreductase(decarboxylating) | NAD + Prephenate => NADH + CO2 + p-hydroxyphenylpyruvate | cytosol | 1.3.1.12, 1.3.1.43, 1.3.1.52 | - | -